A KEGG organism pathway
Organism: Oceanobacillus iheyensis (Prokaryotes > Bacteria > Bacilli > Oceanobacillus)
Derived from the reference map by orthology, which does not show that the pathway is active here.

[Reactions]
- D-Glucose 1-phosphate => dTDP-glucose. dTTP + D-Glucose 1-phosphate <=> Diphosphate + dTDP-glucose (R02328, EC 2.7.7.24). Catalysed by glucose-1-phosphate thymidylyltransferase: OB1129, OB2421.
- dTDP-glucose => dTDP-4-oxo-6-deoxy-D-glucose. dTDP-glucose <=> dTDP-4-oxo-6-deoxy-D-glucose + H2O (R06513, EC 4.2.1.46). Catalysed by dTDP-glucose 4,6-dehydratase: OB2420.

Name of this pathway: Acarbose and validamycin biosynthesis - Oceanobacillus iheyensis
KEGG pathway oih00525
Class: Metabolism > Biosynthesis of other secondary metabolites
